# Histidine metabolism - Bradyrhizobium barranii subsp. barranii
KEGG pathway bban00340
Organism: Bradyrhizobium barranii subsp. barranii (Prokaryotes > Bacteria > Alphaproteobacteria > Bradyrhizobium)
Projected from a reference pathway through KEGG orthologs, so not all of it need apply to this organism.
Class: Metabolism > Amino acid metabolism

[Histidine biosynthesis, PRPP => histidine (module M00026, complete in this genome)]
(1) 5-Phospho-alpha-D-ribose 1-diphosphate <=> 1-(5-Phospho-D-ribosyl)-ATP. 1-(5-Phospho-D-ribosyl)-ATP + Diphosphate <=> ATP + 5-Phospho-alpha-D-ribose 1-diphosphate (R01071, EC 2.4.2.17). Catalysed by ATP phosphoribosyltransferase: hisG (J4G43_008255); ATP phosphoribosyltransferase regulatory subunit: J4G43_008260.
(2) 1-(5-Phospho-D-ribosyl)-ATP => Phosphoribosyl-AMP. 1-(5-Phospho-D-ribosyl)-ATP + H2O <=> Phosphoribosyl-AMP + Diphosphate (R04035, EC 3.6.1.31). Catalysed by phosphoribosyl-ATP pyrophosphohydrolase: J4G43_001090, hisE (J4G43_006285).
(3) Phosphoribosyl-AMP => 5-(5-Phospho-D-ribosylaminoformimino)-1-(5-phosphoribosyl)-imidazole-4-carboxamide. Phosphoribosyl-AMP + H2O <=> 5-(5-Phospho-D-ribosylaminoformimino)-1-(5-phosphoribosyl)-imidazole-4-carboxamide (R04037, EC 3.5.4.19). Catalysed by phosphoribosyl-AMP cyclohydrolase: hisI (J4G43_033160).
(4) 5-(5-Phospho-D-ribosylaminoformimino)-1-(5-phosphoribosyl)-imidazole-4-carboxamide <=> N-(5'-Phospho-D-1'-ribulosylformimino)-5-amino-1-(5''-phospho-D-ribosyl)-4-imidazolecarboxamide (R04640, EC 5.3.1.16). Catalysed by phosphoribosylformimino-5-aminoimidazole carboxamide ribotide isomerase: hisA (J4G43_001100).
(5) N-(5'-Phospho-D-1'-ribulosylformimino)-5-amino-1-(5''-phospho-D-ribosyl)-4-imidazolecarboxamide => D-erythro-1-(Imidazol-4-yl)glycerol 3-phosphate. N-(5'-Phospho-D-1'-ribulosylformimino)-5-amino-1-(5''-phospho-D-ribosyl)-4-imidazolecarboxamide + L-Glutamine <=> D-erythro-1-(Imidazol-4-yl)glycerol 3-phosphate + 1-(5'-Phosphoribosyl)-5-amino-4-imidazolecarboxamide + L-Glutamate (R04558, EC 4.3.2.10). Catalysed by imidazole glycerol-phosphate synthase subunit HisF: hisF (J4G43_001095); imidazole glycerol-phosphate synthase subunit HisH: hisH (J4G43_001105).
(6) D-erythro-1-(Imidazol-4-yl)glycerol 3-phosphate => 3-(Imidazol-4-yl)-2-oxopropyl phosphate. D-erythro-1-(Imidazol-4-yl)glycerol 3-phosphate <=> 3-(Imidazol-4-yl)-2-oxopropyl phosphate + H2O (R03457, EC 4.2.1.19). Catalysed by imidazoleglycerol-phosphate dehydratase: hisB (J4G43_001115).
(7) 3-(Imidazol-4-yl)-2-oxopropyl phosphate <=> L-Histidinol phosphate. L-Histidinol phosphate + 2-Oxoglutarate <=> 3-(Imidazol-4-yl)-2-oxopropyl phosphate + L-Glutamate (R03243, EC 2.6.1.9). Catalysed by histidinol-phosphate aminotransferase: J4G43_006990.
(8) L-Histidinol phosphate => L-Histidinol. L-Histidinol phosphate + H2O <=> L-Histidinol + Orthophosphate (R03013, EC 3.1.3.15). Catalysed by histidinol-phosphatase: hisN (J4G43_007570).
(9) L-Histidinol => L-Histidinal. L-Histidinol + NAD+ <=> L-Histidinal + NADH + H+ (R03012, EC 1.1.1.23). Catalysed by histidinol dehydrogenase: hisD (J4G43_005085).
(10) L-Histidinal => L-Histidine. L-Histidinal + H2O + NAD+ <=> L-Histidine + NADH + H+ (R01163, EC 1.1.1.23). Catalysed by histidinol dehydrogenase: hisD.

[Histidine degradation, histidine => N-formiminoglutamate => glutamate (module M00045, partly present)]
(1) L-Histidine => Urocanate. L-Histidine <=> Urocanate + Ammonia (R01168, EC 4.3.1.3). Catalysed by histidine ammonia-lyase: hutH (J4G43_037280).
(2) Urocanate => 4-Imidazolone-5-propanoate. 4-Imidazolone-5-propanoate <=> Urocanate + H2O (R02914, EC 4.2.1.49). Catalysed by urocanate hydratase: J4G43_037275.
(3) 4-Imidazolone-5-propanoate => N-Formimino-L-glutamate. 4-Imidazolone-5-propanoate + H2O <=> N-Formimino-L-glutamate (R02288, EC 3.5.2.7). Catalysed by imidazolonepropionase: hutI (J4G43_037285).
(4) N-Formimino-L-glutamate => N-Formyl-L-glutamate. N-Formimino-L-glutamate + H2O <=> N-Formyl-L-glutamate + Ammonia (R02286, EC 3.5.3.13). Catalysed by formimidoylglutamate deiminase: J4G43_037290.
(5) N-Formyl-L-glutamate => L-Glutamate. Reaction R00525. No gene is listed for this step.

[Further reactions]
- L-Glutamate + L-Cysteine => gamma-L-Glutamyl-L-cysteine. ATP + L-Glutamate + L-Cysteine <=> ADP + Orthophosphate + gamma-L-Glutamyl-L-cysteine (R00894, EC 6.3.2.2). Catalysed by glutamate---cysteine ligase: J4G43_048715.
- L-Histidine => Hercynine. L-Histidine + 3 S-Adenosyl-L-methionine + H+ <=> Hercynine + 3 S-Adenosyl-L-homocysteine (R01169, EC 2.1.1.44). Catalysed by L-histidine Nalpha-methyltransferase: egtD (J4G43_034240), egtD (J4G43_047820).
- Imidazole-4-acetaldehyde => Imidazole-4-acetate. Imidazole-4-acetaldehyde + NAD+ + H2O <=> Imidazole-4-acetate + NADH + H+ (R04065, EC 1.2.1.3). Catalysed by aldehyde dehydrogenase (NAD+): J4G43_007875, J4G43_016210, J4G43_020800, J4G43_034565.
- N-Methylhistamine => Methylimidazole acetaldehyde. N-Methylhistamine + H2O + Oxygen <=> Methylimidazole acetaldehyde + Ammonia + Hydrogen peroxide (R04674, EC 1.4.3.4). Catalysed by monoamine oxidase: J4G43_001660, J4G43_007775.

[Modules complete in this genome]
- Histidine biosynthesis, PRPP => histidine (M00026)
